Purine metabolism - Arthrobacter oryzae
KEGG pathway aod00230
Organism: Arthrobacter oryzae (Prokaryotes > Bacteria > Actinomycetota > Arthrobacter)
Derived from the reference map by orthology, which does not show that the pathway is active here.
Class: Metabolism > Nucleotide metabolism

[De novo purine biosynthesis, PRPP + glutamine => IMP (module M00048, complete in this genome)]
1) 5-Phospho-alpha-D-ribose 1-diphosphate + L-Glutamine => 5-Phosphoribosylamine. 5-Phosphoribosylamine + Diphosphate + L-Glutamate <=> L-Glutamine + 5-Phospho-alpha-D-ribose 1-diphosphate + H2O (R01072, EC 2.4.2.14). Catalysed by amidophosphoribosyltransferase: purF (Q8Z05_05670).
2) 5-Phosphoribosylamine => 5'-Phosphoribosylglycinamide. ATP + 5-Phosphoribosylamine + Glycine <=> ADP + Orthophosphate + 5'-Phosphoribosylglycinamide (R04144, EC 6.3.4.13). Catalysed by phosphoribosylamine---glycine ligase: purD (Q8Z05_04000).
3) 5'-Phosphoribosylglycinamide => 5'-Phosphoribosyl-N-formylglycinamide. 10-Formyltetrahydrofolate + 5'-Phosphoribosylglycinamide <=> Tetrahydrofolate + 5'-Phosphoribosyl-N-formylglycinamide (R04325, EC 2.1.2.2). Catalysed by phosphoribosylglycinamide formyltransferase 1: purN (Q8Z05_13290).
4) 5'-Phosphoribosyl-N-formylglycinamide => 2-(Formamido)-N1-(5'-phosphoribosyl)acetamidine. ATP + 5'-Phosphoribosyl-N-formylglycinamide + L-Glutamine + H2O <=> ADP + Orthophosphate + 2-(Formamido)-N1-(5'-phosphoribosyl)acetamidine + L-Glutamate (R04463, EC 6.3.5.3). Catalysed by phosphoribosylformylglycinamidine synthase subunit PurS: purS (Q8Z05_10710); phosphoribosylformylglycinamidine synthase subunit PurQ / glutaminase: purQ (Q8Z05_10705); phosphoribosylformylglycinamidine synthase subunit PurL: purL (Q8Z05_10700).
5) 2-(Formamido)-N1-(5'-phosphoribosyl)acetamidine => Aminoimidazole ribotide. ATP + 2-(Formamido)-N1-(5'-phosphoribosyl)acetamidine <=> ADP + Orthophosphate + Aminoimidazole ribotide (R04208, EC 6.3.3.1). Catalysed by phosphoribosylformylglycinamidine cyclo-ligase: purM (Q8Z05_05675).
6) Aminoimidazole ribotide => 5-Carboxyamino-1-(5-phospho-D-ribosyl)imidazole. ATP + Aminoimidazole ribotide + HCO3- <=> ADP + Orthophosphate + 5-Carboxyamino-1-(5-phospho-D-ribosyl)imidazole (R07404, EC 6.3.4.18). Catalysed by 5-(carboxyamino)imidazole ribonucleotide synthase: Q8Z05_13805.
7) 5-Carboxyamino-1-(5-phospho-D-ribosyl)imidazole <=> 1-(5-Phospho-D-ribosyl)-5-amino-4-imidazolecarboxylate (R07405, EC 5.4.99.18). Catalysed by 5-(carboxyamino)imidazole ribonucleotide mutase: purE (Q8Z05_13800).
8) 1-(5-Phospho-D-ribosyl)-5-amino-4-imidazolecarboxylate <=> 1-(5'-Phosphoribosyl)-5-amino-4-(N-succinocarboxamide)-imidazole. ATP + 1-(5-Phospho-D-ribosyl)-5-amino-4-imidazolecarboxylate + L-Aspartate <=> ADP + Orthophosphate + 1-(5'-Phosphoribosyl)-5-amino-4-(N-succinocarboxamide)-imidazole (R04591, EC 6.3.2.6). Catalysed by phosphoribosylaminoimidazole-succinocarboxamide synthase: Q8Z05_03995.
9) 1-(5'-Phosphoribosyl)-5-amino-4-(N-succinocarboxamide)-imidazole <=> 1-(5'-Phosphoribosyl)-5-amino-4-imidazolecarboxamide. 1-(5'-Phosphoribosyl)-5-amino-4-(N-succinocarboxamide)-imidazole <=> Fumarate + 1-(5'-Phosphoribosyl)-5-amino-4-imidazolecarboxamide (R04559, EC 4.3.2.2). Catalysed by adenylosuccinate lyase: purB (Q8Z05_07300).
10) 1-(5'-Phosphoribosyl)-5-amino-4-imidazolecarboxamide => 1-(5'-Phosphoribosyl)-5-formamido-4-imidazolecarboxamide. 10-Formyltetrahydrofolate + 1-(5'-Phosphoribosyl)-5-amino-4-imidazolecarboxamide <=> Tetrahydrofolate + 1-(5'-Phosphoribosyl)-5-formamido-4-imidazolecarboxamide (R04560, EC 2.1.2.3). Catalysed by phosphoribosylaminoimidazolecarboxamide formyltransferase / IMP cyclohydrolase: purH (Q8Z05_13305).
11) 1-(5'-Phosphoribosyl)-5-formamido-4-imidazolecarboxamide <=> IMP. IMP + H2O <=> 1-(5'-Phosphoribosyl)-5-formamido-4-imidazolecarboxamide (R01127, EC 3.5.4.10). Catalysed by phosphoribosylaminoimidazolecarboxamide formyltransferase / IMP cyclohydrolase: purH.

[Guanine ribonucleotide biosynthesis, IMP => GDP,GTP (module M00050, complete in this genome)]
1) IMP => Xanthosine 5'-phosphate. IMP + NAD+ + H2O <=> Xanthosine 5'-phosphate + NADH + H+ (R01130, EC 1.1.1.205). Catalysed by IMP dehydrogenase: Q8Z05_01220, guaB (Q8Z05_01250).
2) Xanthosine 5'-phosphate => GMP. ATP + Xanthosine 5'-phosphate + Ammonia <=> AMP + Diphosphate + GMP (R01230, EC 6.3.5.2). Catalysed by GMP synthase (glutamine-hydrolysing): guaA (Q8Z05_01195), Q8Z05_14195. Alternatively: ATP + Xanthosine 5'-phosphate + L-Glutamine + H2O <=> AMP + Diphosphate + GMP + L-Glutamate (R01231, EC 6.3.5.2). Catalysed by GMP synthase (glutamine-hydrolysing): guaA, Q8Z05_14195.
3) GMP <=> GDP. ATP + GMP <=> ADP + GDP (R00332, EC 2.7.4.8). Catalysed by guanylate kinase: gmk (Q8Z05_19395).
4) GDP <=> GTP. ATP + GDP <=> ADP + GTP (R00330, EC 2.7.4.6). Catalysed by nucleoside-diphosphate kinase: ndk (Q8Z05_20115).

[Adenine ribonucleotide biosynthesis, IMP => ADP,ATP (module M00049, complete in this genome)]
1) IMP => N6-(1,2-Dicarboxyethyl)-AMP. GTP + IMP + L-Aspartate <=> GDP + Orthophosphate + N6-(1,2-Dicarboxyethyl)-AMP (R01135, EC 6.3.4.4). Catalysed by adenylosuccinate synthase: Q8Z05_10605.
2) N6-(1,2-Dicarboxyethyl)-AMP => AMP. N6-(1,2-Dicarboxyethyl)-AMP <=> Fumarate + AMP (R01083, EC 4.3.2.2). Catalysed by adenylosuccinate lyase: purB.
3) AMP <=> ADP. ATP + AMP <=> 2 ADP (R00127, EC 2.7.4.3). Catalysed by adenylate kinase: Q8Z05_04710, Q8Z05_04785, Q8Z05_01645, Q8Z05_11170, Q8Z05_16720.
4) ADP <=> ATP. ATP + NDP <=> ADP + Nucleoside triphosphate (R00331, EC 2.7.4.6). Catalysed by nucleoside-diphosphate kinase: ndk.

[Deoxyribonucleotide biosynthesis, ADP/GDP/CDP/UDP => dATP/dGTP/dCTP/dUTP (module M00053, complete in this genome)]
1) ADP => dADP. dADP + Thioredoxin disulfide + H2O <=> Thioredoxin + ADP (R02017, EC 1.17.4.1). Catalysed by ribonucleoside-diphosphate reductase alpha chain: nrdE (Q8Z05_19915); ribonucleoside-diphosphate reductase beta chain: nrdF (Q8Z05_19910).
2) dADP <=> dATP. ATP + dADP <=> ADP + dATP (R01137, EC 2.7.4.6). Catalysed by nucleoside-diphosphate kinase: ndk.
3) New starting compound: GDP => dGDP. dGDP + Thioredoxin disulfide + H2O <=> GDP + Thioredoxin (R02019, EC 1.17.4.1). Catalysed by ribonucleoside-diphosphate reductase alpha chain: nrdE; ribonucleoside-diphosphate reductase beta chain: nrdF.
4) dGDP <=> dGTP. ATP + dGDP <=> ADP + dGTP (R01857, EC 2.7.4.6). Catalysed by nucleoside-diphosphate kinase: ndk.
5) New starting compound: CDP => dCDP. dCDP + Thioredoxin disulfide + H2O <=> Thioredoxin + CDP (R02024, EC 1.17.4.1). Catalysed by ribonucleoside-diphosphate reductase alpha chain: nrdE; ribonucleoside-diphosphate reductase beta chain: nrdF.
6) dCDP => dCTP. ATP + dCDP <=> ADP + dCTP (R02326, EC 2.7.4.6). Catalysed by nucleoside-diphosphate kinase: ndk.
7) New starting compound: UDP => dUDP. dUDP + Thioredoxin disulfide + H2O <=> Thioredoxin + UDP (R02018, EC 1.17.4.1). Catalysed by ribonucleoside-diphosphate reductase alpha chain: nrdE; ribonucleoside-diphosphate reductase beta chain: nrdF.
8) dUDP => dUTP. ATP + dUDP <=> ADP + dUTP (R02331, EC 2.7.4.6). Catalysed by nucleoside-diphosphate kinase: ndk.

[Purine degradation, xanthine => urea (module M00546, partly present)]
1) Xanthine => Urate. Reaction R02103 or R02107. No gene is listed for this step.
2) Urate => 5-Hydroxyisourate. Urate + Oxygen + H2O <=> 5-Hydroxyisourate + Hydrogen peroxide (R02106, EC 1.7.3.3). Catalysed by urate oxidase: pucL (Q8Z05_04105).
3) 5-Hydroxyisourate => 5-Hydroxy-2-oxo-4-ureido-2,5-dihydro-1H-imidazole-5-carboxylate. 5-Hydroxyisourate + H2O <=> 5-Hydroxy-2-oxo-4-ureido-2,5-dihydro-1H-imidazole-5-carboxylate (R06601, EC 3.5.2.17). Catalysed by 5-hydroxyisourate hydrolase: uraH (Q8Z05_05660).
4) 5-Hydroxy-2-oxo-4-ureido-2,5-dihydro-1H-imidazole-5-carboxylate => (S)-Allantoin. 5-Hydroxy-2-oxo-4-ureido-2,5-dihydro-1H-imidazole-5-carboxylate <=> (S)-Allantoin + CO2 (R06604, EC 4.1.1.97). Catalysed by 2-oxo-4-hydroxy-4-carboxy-5-ureidoimidazoline decarboxylase: uraD (Q8Z05_05655).
5) (S)-Allantoin <=> Allantoate. (S)-Allantoin + H2O <=> Allantoate (R02425, EC 3.5.2.5). Catalysed by allantoinase: allB (Q8Z05_05425).
6) Allantoate <=> Urea. Reaction R02422. No gene is listed for this step.

[Adenine ribonucleotide degradation, AMP => Urate (module M00958, partly present)]
1) AMP => IMP. Reaction R00181. No gene is listed for this step.
2) IMP => Inosine. IMP + H2O <=> Inosine + Orthophosphate (R01126, EC 3.1.3.5). Catalysed by 5'-nucleotidase: Q8Z05_11365; 5'-nucleotidase: Q8Z05_10570.
3) From the substrate of step 1: AMP => Adenosine. AMP + H2O <=> Adenosine + Orthophosphate (R00183, EC 3.1.3.5). Catalysed by 5'-nucleotidase: Q8Z05_11365; 5'-nucleotidase: Q8Z05_10570.
4) Adenosine => Inosine. Adenosine + H2O <=> Inosine + Ammonia (R01560, EC 3.5.4.4). Catalysed by adenosine deaminase: Q8Z05_13570; purine-nucleoside/S-methyl-5'-thioadenosine phosphorylase / adenosine deaminase: Q8Z05_15655.
5) Inosine <=> Hypoxanthine. Inosine + Orthophosphate <=> Hypoxanthine + alpha-D-Ribose 1-phosphate (R01863, EC 2.4.2.1). Catalysed by purine-nucleoside phosphorylase: Q8Z05_14155; purine-nucleoside/S-methyl-5'-thioadenosine phosphorylase / adenosine deaminase: Q8Z05_15655.
6) Hypoxanthine => Xanthine. Reaction R01768 or R01769. No gene is listed for this step.
7) Xanthine => Urate. Reaction R02103 or R02107. No gene is listed for this step.

[Guanine ribonucleotide degradation, GMP => Urate (module M00959, partly present)]
1) GMP => Guanosine. GMP + H2O <=> Guanosine + Orthophosphate (R01227, EC 3.1.3.5). Catalysed by 5'-nucleotidase: Q8Z05_11365; 5'-nucleotidase: Q8Z05_10570.
2) Guanosine <=> Guanine. Guanosine + Orthophosphate <=> Guanine + alpha-D-Ribose 1-phosphate (R02147, EC 2.4.2.1). Catalysed by purine-nucleoside phosphorylase: Q8Z05_14155; purine-nucleoside/S-methyl-5'-thioadenosine phosphorylase / adenosine deaminase: Q8Z05_15655.
3) Guanine => Xanthine. Guanine + H2O <=> Xanthine + Ammonia (R01676, EC 3.5.4.3). Catalysed by guanine deaminase: Q8Z05_04085, Q8Z05_14870.
4) Xanthine => Urate. Reaction R02103 or R02107. No gene is listed for this step.

[Further reactions]
  D-Ribose 5-phosphate => 5-Phospho-alpha-D-ribose 1-diphosphate. ATP + D-Ribose 5-phosphate <=> AMP + 5-Phospho-alpha-D-ribose 1-diphosphate (R01049, EC 2.7.6.1). Catalysed by ribose-phosphate pyrophosphokinase: Q8Z05_13950.
  1-(5'-Phosphoribosyl)-5-amino-4-imidazolecarboxamide <=> 5-Amino-4-imidazolecarboxyamide. 1-(5'-Phosphoribosyl)-5-amino-4-imidazolecarboxamide + Diphosphate <=> 5-Amino-4-imidazolecarboxyamide + 5-Phospho-alpha-D-ribose 1-diphosphate (R04378, EC 2.4.2.7). Catalysed by adenine phosphoribosyltransferase: Q8Z05_15315.
  Adenine => Hypoxanthine. Adenine + H2O <=> Hypoxanthine + Ammonia (R01244, EC 3.5.4.2). Catalysed by adenine deaminase: Q8Z05_12570.
  Hypoxanthine => IMP. IMP + Diphosphate <=> Hypoxanthine + 5-Phospho-alpha-D-ribose 1-diphosphate (R01132, EC 2.4.2.8). Catalysed by hypoxanthine phosphoribosyltransferase: hpt (Q8Z05_08840).
  Adenine <=> Deoxyadenosine. Deoxyadenosine + Orthophosphate <=> Adenine + 2-Deoxy-D-ribose 1-phosphate (R02557, EC 2.4.2.1). Catalysed by purine-nucleoside phosphorylase: Q8Z05_14155.
  dAMP <=> dADP. ATP + dAMP <=> ADP + dADP (R01547, EC 2.7.4.3). Catalysed by adenylate kinase: Q8Z05_04710, Q8Z05_04785, Q8Z05_01645, Q8Z05_11170, Q8Z05_16720.
  dAMP <=> Deoxyadenosine. dAMP + H2O <=> Deoxyadenosine + Orthophosphate (R02088, EC 3.1.3.5). Catalysed by 5'-nucleotidase: Q8Z05_11365; 5'-nucleotidase: Q8Z05_10570.
  Deoxyadenosine => Deoxyinosine. Deoxyadenosine + H2O <=> Deoxyinosine + Ammonia (R02556, EC 3.5.4.4). Catalysed by adenosine deaminase: Q8Z05_13570.
  Deoxyinosine <=> Hypoxanthine. Deoxyinosine + Orthophosphate <=> Hypoxanthine + 2-Deoxy-D-ribose 1-phosphate (R02748, EC 2.4.2.1). Catalysed by purine-nucleoside phosphorylase: Q8Z05_14155.
  AMP <=> Adenine. AMP + Diphosphate <=> Adenine + 5-Phospho-alpha-D-ribose 1-diphosphate (R00190, EC 2.4.2.7). Catalysed by adenine phosphoribosyltransferase: Q8Z05_15315.
  Inosine => Hypoxanthine. Inosine + H2O <=> Hypoxanthine + D-Ribose (R01770, EC 3.2.2.1). Catalysed by purine nucleosidase: Q8Z05_16025.
  Adenosine => Adenine. Adenosine + H2O <=> Adenine + D-Ribose (R01245, EC 3.2.2.1). Catalysed by purine nucleosidase: Q8Z05_16025.
  Adenosine <=> Adenine. Adenosine + Orthophosphate <=> Adenine + alpha-D-Ribose 1-phosphate (R01561, EC 2.4.2.1). Catalysed by purine-nucleoside phosphorylase: Q8Z05_14155; purine-nucleoside/S-methyl-5'-thioadenosine phosphorylase / adenosine deaminase: Q8Z05_15655.
  Xanthine => Xanthosine 5'-phosphate. Xanthosine 5'-phosphate + Diphosphate <=> Xanthine + 5-Phospho-alpha-D-ribose 1-diphosphate (R02142, EC 2.4.2.8). Catalysed by hypoxanthine phosphoribosyltransferase: hpt.
  Xanthosine 5'-phosphate => Xanthosine. Xanthosine 5'-phosphate + H2O <=> Xanthosine + Orthophosphate (R02719, EC 3.1.3.5). Catalysed by 5'-nucleotidase: Q8Z05_11365; 5'-nucleotidase: Q8Z05_10570.
  Xanthosine => Xanthine. Xanthosine + H2O <=> Xanthine + D-Ribose (R02143, EC 3.2.2.1). Catalysed by purine nucleosidase: Q8Z05_16025.
  Xanthosine <=> Xanthine. Xanthosine + Orthophosphate <=> Xanthine + alpha-D-Ribose 1-phosphate (R02297, EC 2.4.2.1). Catalysed by purine-nucleoside phosphorylase: Q8Z05_14155.
  (S)-Allantoin <=> (R)(-)-Allantoin (R03925, EC 5.1.99.3). Catalysed by allantoin racemase: Q8Z05_04030, Q8Z05_07400.
  (S)-Ureidoglycine => (S)-Ureidoglycolate. (S)-Ureidoglycine + H2O <=> (S)-Ureidoglycolate + Ammonia (R05554, EC 3.5.3.26). Catalysed by (S)-ureidoglycine aminohydrolase: Q8Z05_04145.
  Urea => HCO3- + Ammonia. Urea + 2 H2O <=> HCO3- + 2 Ammonia (R13420, EC 3.5.1.5). Catalysed by urease subunit alpha: ureC (Q8Z05_09280); urease subunit beta: Q8Z05_09275; urease subunit gamma: Q8Z05_09270.
  ADP => P1,P4-Bis(5'-adenosyl)tetraphosphate. ADP + ATP <=> Orthophosphate + P1,P4-Bis(5'-adenosyl)tetraphosphate (R00126, EC 2.7.7.53). Catalysed by ATP adenylyltransferase: Q8Z05_19710.
  ATP => 3',5'-Cyclic AMP. ATP <=> 3',5'-Cyclic AMP + Diphosphate (R00089, EC 4.6.1.1). Catalysed by adenylate cyclase: Q8Z05_14265.
  3',5'-Cyclic AMP => AMP. 3',5'-Cyclic AMP + H2O <=> AMP (R00191, EC 3.1.4.53). Catalysed by 3',5'-cyclic-AMP phosphodiesterase: Q8Z05_10810.
  GMP => IMP. IMP + Ammonia + NADP+ <=> GMP + NADPH + H+ (R01134, EC 1.7.1.7). Catalysed by GMP reductase: Q8Z05_00045.
  Guanosine => Guanine. Guanosine + H2O <=> Guanine + D-Ribose (R01677, EC 3.2.2.1). Catalysed by purine nucleosidase: Q8Z05_16025.
  Guanine => GMP. GMP + Diphosphate <=> Guanine + 5-Phospho-alpha-D-ribose 1-diphosphate (R01229, EC 2.4.2.8). Catalysed by hypoxanthine phosphoribosyltransferase: hpt.
  dGTP => dGMP. dGTP + H2O <=> dGMP + Diphosphate (R01855, EC 3.6.1.-). Catalysed by XTP/dITP diphosphohydrolase: rdgB (Q8Z05_21075).
  dGMP <=> Deoxyguanosine. dGMP + H2O <=> Deoxyguanosine + Orthophosphate (R01968, EC 3.1.3.5). Catalysed by 5'-nucleotidase: Q8Z05_11365; 5'-nucleotidase: Q8Z05_10570.
  dGMP <=> dGDP. ATP + dGMP <=> ADP + dGDP (R02090, EC 2.7.4.8). Catalysed by guanylate kinase: gmk.
  N6-Succino-2-amino-2'-deoxyadenylate => dZMP. N6-Succino-2-amino-2'-deoxyadenylate <=> dZMP + Fumarate (R12851, EC 4.3.2.2). Catalysed by adenylosuccinate lyase: purB.
  dZMP => dZDP. dZMP + ATP <=> dZDP + ADP (R12852, EC 2.7.4.8). Catalysed by guanylate kinase: gmk.
  dZDP => dZTP. dZDP + ATP <=> dZTP + ADP (R12853, EC 2.7.4.6). Catalysed by nucleoside-diphosphate kinase: ndk.
  Deoxyguanosine <=> Guanine. Deoxyguanosine + Orthophosphate <=> Guanine + 2-Deoxy-D-ribose 1-phosphate (R01969, EC 2.4.2.1). Catalysed by purine-nucleoside phosphorylase: Q8Z05_14155.
  dGTP => Deoxyguanosine. dGTP + H2O <=> Deoxyguanosine + Triphosphate (R01856, EC 3.1.5.1). Catalysed by dGTPase: Q8Z05_14535.
  GTP => Guanosine 3'-diphosphate 5'-triphosphate. ATP + GTP <=> AMP + Guanosine 3'-diphosphate 5'-triphosphate (R00429, EC 2.7.6.5). Catalysed by GTP diphosphokinase / guanosine-3',5'-bis(diphosphate) 3'-diphosphatase: Q8Z05_19615; GTP pyrophosphokinase: Q8Z05_08580.
  Guanosine 3'-diphosphate 5'-triphosphate <=> Guanosine 3',5'-bis(diphosphate). Guanosine 3'-diphosphate 5'-triphosphate + H2O <=> Guanosine 3',5'-bis(diphosphate) + Orthophosphate (R03409, EC 3.6.1.11, 3.6.1.40). Catalysed by exopolyphosphatase / guanosine-5'-triphosphate,3'-diphosphate pyrophosphatase: Q8Z05_03720, Q8Z05_13595.
  Guanosine 3',5'-bis(diphosphate) <=> GDP. Guanosine 3',5'-bis(diphosphate) + H2O <=> GDP + Diphosphate (R00336, EC 3.1.7.2). Catalysed by GTP diphosphokinase / guanosine-3',5'-bis(diphosphate) 3'-diphosphatase: Q8Z05_19615.
  GTP => 3',5'-Cyclic GMP. GTP <=> 3',5'-Cyclic GMP + Diphosphate (R00434, EC 4.6.1.1). Catalysed by adenylate cyclase: Q8Z05_14265.
  IDP <=> ITP. ATP + IDP <=> ADP + ITP (R00722, EC 2.7.4.6). Catalysed by nucleoside-diphosphate kinase: ndk.
  ITP => IMP. ITP + H2O <=> IMP + Diphosphate (R00720, EC 3.6.1.66). Catalysed by XTP/dITP diphosphohydrolase: rdgB.
  alpha-D-Ribose 1-phosphate <=> D-Ribose 5-phosphate (R01057, EC 5.4.2.2). Catalysed by phosphoglucomutase: pgm (Q8Z05_08715).
  XTP => Xanthosine 5'-phosphate. XTP + H2O <=> Xanthosine 5'-phosphate + Diphosphate (R02720, EC 3.6.1.66). Catalysed by XTP/dITP diphosphohydrolase: rdgB.
  dIDP <=> dITP. ATP + dIDP <=> ADP + dITP (R03530, EC 2.7.4.6). Catalysed by nucleoside-diphosphate kinase: ndk.
  dITP => 2'-Deoxyinosine 5'-phosphate. dITP + H2O <=> 2'-Deoxyinosine 5'-phosphate + Diphosphate (R03531, EC 3.6.1.66). Catalysed by XTP/dITP diphosphohydrolase: rdgB.
  Sulfate => Adenylyl sulfate. ATP + Sulfate <=> Diphosphate + Adenylyl sulfate (R00529, EC 2.7.7.4). Catalysed by sulfate adenylyltransferase subunit 1: Q8Z05_02460; sulfate adenylyltransferase subunit 2: cysD (Q8Z05_02465).
  Adenylyl sulfate => P1,P4-Bis(5'-adenosyl)tetraphosphate. Adenylyl sulfate + ATP <=> Sulfate + P1,P4-Bis(5'-adenosyl)tetraphosphate (R01618, EC 2.7.7.53). Catalysed by ATP adenylyltransferase: Q8Z05_19710.

[Modules complete in this genome]
  De novo purine biosynthesis, PRPP + glutamine => IMP (M00048)
  Adenine ribonucleotide biosynthesis, IMP => ADP,ATP (M00049)
  Guanine ribonucleotide biosynthesis, IMP => GDP,GTP (M00050)
  Deoxyribonucleotide biosynthesis, ADP/GDP/CDP/UDP => dATP/dGTP/dCTP/dUTP (M00053)
  PRPP biosynthesis, ribose-5P => PRPP (M00005)
